Organism: Setaria italica
Source: MapMan bin assignment (PLAZA 5.0)

Genes assigned to this bin (1):
- Seita.4G059300

MapMan bin: Protein homeostasis > ubiquitin-proteasome system > 26S proteasome > 20S core particle > alpha-type components > component alpha type-3
Identifier: 19.2.5.1.1.3
Parent bin: Protein homeostasis > ubiquitin-proteasome system > 26S proteasome > 20S core particle > alpha-type components
